L-methionine biosynthesis via salvage pathway in Pyrus ussuriensis x Pyrus communis

Class: Amino-acid biosynthesis. Proteins placed by automatic annotation (unreviewed entries).

Sub-pathway: L-methionine from S-methyl-5-thio-alpha-D-ribose 1-phosphate
Step 1 of 6: S-methyl-5-thioribose-1-phosphate isomerase (EC 5.3.1.23). Genes: D8674_014160 (A0A5N5GWJ7), D8674_036620 (A0A5N5I2J6), D8674_036612 (A0A5N5I8G5)
  5-(methylsulfanyl)-alpha-D-ribose 1-phosphate = 5-(methylsulfanyl)-D-ribulose 1-phosphate [RHEA:19989]
Step 3 of 6: acireductone synthase (EC 3.1.3.77); methylthioribulose 1-phosphate dehydratase (EC 4.2.1.109). Genes: D8674_005340 (A0A5N5FRK0), D8674_022494 (A0A5N5GK15)
  5-methylsulfanyl-2,3-dioxopentyl phosphate + H2O = 1,2-dihydroxy-5-(methylsulfanyl)pent-1-en-3-one + phosphate [RHEA:21700]
  5-(methylsulfanyl)-D-ribulose 1-phosphate = 5-methylsulfanyl-2,3-dioxopentyl phosphate + H2O [RHEA:15549]
Step 5 of 6: acireductone dioxygenase (Ni(2+)-requiring) (EC 1.13.11.53); acireductone dioxygenase (Fe(2+)-requiring) (EC 1.13.11.54). Genes: D8674_017129 (A0A5N5HBT7)
  1,2-dihydroxy-5-(methylsulfanyl)pent-1-en-3-one + O2 = 3-(methylsulfanyl)propanoate + CO + formate + 2 H(+) [RHEA:14161]
  1,2-dihydroxy-5-(methylsulfanyl)pent-1-en-3-one + O2 = 4-methylsulfanyl-2-oxobutanoate + formate + 2 H(+) [RHEA:24504]
Step 5 of 6: acireductone dioxygenase (Fe(2+)-requiring) (EC 1.13.11.54); acireductone dioxygenase (Ni(2+)-requiring) (EC 1.13.11.53). Genes: D8674_009968 (A0A5N5F9R5)
  1,2-dihydroxy-5-(methylsulfanyl)pent-1-en-3-one + O2 = 4-methylsulfanyl-2-oxobutanoate + formate + 2 H(+) [RHEA:24504]
  1,2-dihydroxy-5-(methylsulfanyl)pent-1-en-3-one + O2 = 3-(methylsulfanyl)propanoate + CO + formate + 2 H(+) [RHEA:14161]
